Creatine biosynthesis in Nomascus leucogenys

Class: Amine and polyamine biosynthesis. Proteins placed by automatic annotation (unreviewed entries).

Sub-pathway: creatine from L-arginine and glycine
Step 1 of 2: glycine amidinotransferase (EC 2.1.4.1). Genes: GATM (A0A2I3G013)
  L-arginine + glycine = guanidinoacetate + L-ornithine [RHEA:13201]
  taurine + L-arginine = taurocyamine + L-ornithine [RHEA:75947]
  4-aminobutanoate + L-arginine = 4-guanidinobutanoate + L-ornithine [RHEA:75939]
  beta-alanine + L-arginine = 3-guanidinopropanoate + L-ornithine [RHEA:75943]
